A KEGG organism pathway
Organism: Chryseobacterium taklimakanense (Prokaryotes > Bacteria > Bacteroidota > Chryseobacterium)
The steps and any description are KEGG's general ones. This genome's genes are matched to them by orthology.

## Reaction sequence 1
1. Pyruvate + Thiamin diphosphate => 2-(alpha-Hydroxyethyl)thiamine diphosphate. Pyruvate + Thiamin diphosphate <=> 2-(alpha-Hydroxyethyl)thiamine diphosphate + CO2 (R00014, EC 1.2.4.1). Catalysed by pyruvate dehydrogenase E1 component subunit alpha: acoA (4412677_00149); pyruvate dehydrogenase E1 component subunit beta: pdhB_2 (4412677_02040).
2. 2-(alpha-Hydroxyethyl)thiamine diphosphate + Enzyme N6-(lipoyl)lysine <=> [Dihydrolipoyllysine-residue acetyltransferase] S-acetyldihydrolipoyllysine + Thiamin diphosphate (R03270, EC 1.2.4.1). Catalysed by pyruvate dehydrogenase E1 component subunit alpha: acoA; pyruvate dehydrogenase E1 component subunit beta: pdhB_2.
3. [Dihydrolipoyllysine-residue acetyltransferase] S-acetyldihydrolipoyllysine => Acetyl-CoA + Enzyme N6-(dihydrolipoyl)lysine. Acetyl-CoA + Enzyme N6-(dihydrolipoyl)lysine <=> CoA + [Dihydrolipoyllysine-residue acetyltransferase] S-acetyldihydrolipoyllysine (R02569, EC 2.3.1.12). Catalysed by pyruvate dehydrogenase E2 component (dihydrolipoyllysine-residue acetyltransferase): pdhC_2 (4412677_00150).
Alternative to steps 1-3: Pyruvate => Acetyl-CoA. Pyruvate + CoA + NAD+ <=> Acetyl-CoA + CO2 + NADH + H+ (R00209, EC 1.2.1.104). Catalysed by pyruvate dehydrogenase E1 component subunit alpha: acoA; pyruvate dehydrogenase E1 component subunit beta: pdhB_2; dihydrolipoyl dehydrogenase: 4412677_00013, pdhD (4412677_00210), lpd (4412677_02126), lpd3 (4412677_02135); pyruvate dehydrogenase E2 component (dihydrolipoyllysine-residue acetyltransferase): pdhC_2.
4. Enzyme N6-(dihydrolipoyl)lysine <=> Enzyme N6-(lipoyl)lysine. Enzyme N6-(dihydrolipoyl)lysine + NAD+ <=> Enzyme N6-(lipoyl)lysine + NADH + H+ (R07618, EC 1.8.1.4). Catalysed by dihydrolipoyl dehydrogenase: 4412677_00013, pdhD, lpd, lpd3.

## Reaction sequence 2
1. Octanoyl-[acp] => [Lipoyl-carrier protein E2]-N6-octanoyl-L-lysine. Octanoyl-[acp] + Lipoyl-carrier protein E2 <=> [Lipoyl-carrier protein E2]-N6-octanoyl-L-lysine + Acyl-carrier protein (R12427, EC 2.3.1.181). Catalysed by lipoyl(octanoyl) transferase: lipB (4412677_00041).
2. [Lipoyl-carrier protein E2]-N6-octanoyl-L-lysine => Enzyme N6-(dihydrolipoyl)lysine. [Lipoyl-carrier protein E2]-N6-octanoyl-L-lysine + [Fe-S] cluster scaffold protein carrying a [4Fe-4S]2+ cluster + 2 S-Adenosyl-L-methionine + 2 Reduced [2Fe-2S] ferredoxin + 8 H+ <=> Enzyme N6-(dihydrolipoyl)lysine + [Fe-S] cluster scaffold protein + 2 Hydrogen sulfide + 4 Fe2+ + 2 L-Methionine + 2 5'-Deoxyadenosine + 2 Oxidized [2Fe-2S] ferredoxin (R12423, EC 2.8.1.8). Catalysed by lipoyl synthase: lipA (4412677_00849).
3. From the substrate of step 1: Octanoyl-[acp] => [Glycine cleavage system H]-N6-octanoyl-L-lysine. Octanoyl-[acp] + Glycine cleavage system H <=> [Glycine cleavage system H]-N6-octanoyl-L-lysine + Acyl-carrier protein (R12428, EC 2.3.1.181). Catalysed by lipoyl(octanoyl) transferase: lipB.
4. [Glycine cleavage system H]-N6-octanoyl-L-lysine => Dihydrolipoylprotein. [Glycine cleavage system H]-N6-octanoyl-L-lysine + [Fe-S] cluster scaffold protein carrying a [4Fe-4S]2+ cluster + 2 S-Adenosyl-L-methionine + 2 Reduced [2Fe-2S] ferredoxin + 8 H+ <=> Dihydrolipoylprotein + [Fe-S] cluster scaffold protein + 2 Hydrogen sulfide + 4 Fe2+ + 2 L-Methionine + 2 5'-Deoxyadenosine + 2 Oxidized [2Fe-2S] ferredoxin (R12424, EC 2.8.1.8). Catalysed by lipoyl synthase: lipA.

## Reaction sequence 3
1. Glycine + Lipoylprotein <=> [Protein]-S8-aminomethyldihydrolipoyllysine + CO2 (R03425, EC 1.4.4.2). Catalysed by glycine cleavage system P protein (glycine dehydrogenase): gcvP (4412677_00723).
2. [Protein]-S8-aminomethyldihydrolipoyllysine + Tetrahydrofolate <=> Dihydrolipoylprotein + 5,10-Methylenetetrahydrofolate + Ammonia (R04125, EC 2.1.2.10). Catalysed by glycine cleavage system T protein (aminomethyltransferase): gcvT (4412677_02644).
3. Dihydrolipoylprotein <=> Lipoylprotein. Dihydrolipoylprotein + NAD+ <=> Lipoylprotein + NADH + H+ (R03815, EC 1.8.1.4). Catalysed by dihydrolipoyl dehydrogenase: 4412677_00013, pdhD, lpd, lpd3.
4. From the substrate of step 2: Glycine + Tetrahydrofolate => Ammonia + 5,10-Methylenetetrahydrofolate. Glycine + Tetrahydrofolate + NAD+ <=> 5,10-Methylenetetrahydrofolate + Ammonia + CO2 + NADH + H+ (R01221, EC 1.4.1.27). Catalysed by glycine cleavage system P protein (glycine dehydrogenase): gcvP; dihydrolipoyl dehydrogenase: 4412677_00013, pdhD, lpd, lpd3; glycine cleavage system T protein (aminomethyltransferase): gcvT; glycine cleavage system H protein: gcvH_1 (4412677_00937), gcvH_2 (4412677_02255).

## Further reactions
2-Oxoglutarate + Thiamin diphosphate => 3-Carboxy-1-hydroxypropyl-ThPP. 2-Oxoglutarate + Thiamin diphosphate <=> 3-Carboxy-1-hydroxypropyl-ThPP + CO2 (R00621, EC 1.2.4.2). Catalysed by 2-oxoglutarate dehydrogenase E1 component: sucA (4412677_00588).
3-Carboxy-1-hydroxypropyl-ThPP + Enzyme N6-(lipoyl)lysine <=> [Dihydrolipoyllysine-residue succinyltransferase] S-succinyldihydrolipoyllysine + Thiamin diphosphate (R03316, EC 1.2.4.2). Catalysed by 2-oxoglutarate dehydrogenase E1 component: sucA.
Links Thiamin diphosphate + 3-Methyl-2-oxobutanoic acid and 2-Methyl-1-hydroxypropyl-ThPP. 3-Methyl-2-oxobutanoic acid + Thiamin diphosphate <=> 2-Methyl-1-hydroxypropyl-ThPP + CO2 (R07599, EC 1.2.4.4). Catalysed by 2-oxoisovalerate dehydrogenase E1 component: bfmBAB (4412677_00824).
Links 2-Methyl-1-hydroxypropyl-ThPP + Enzyme N6-(lipoyl)lysine and Thiamin diphosphate + [Dihydrolipoyllysine-residue (2-methylpropanoyl)transferase] S-(2-methylpropanoyl)dihydrolipoyllysine. 2-Methyl-1-hydroxypropyl-ThPP + Enzyme N6-(lipoyl)lysine <=> [Dihydrolipoyllysine-residue (2-methylpropanoyl)transferase] S-(2-methylpropanoyl)dihydrolipoyllysine + Thiamin diphosphate (R07600, EC 1.2.4.4). Catalysed by 2-oxoisovalerate dehydrogenase E1 component: bfmBAB.
Links Thiamin diphosphate + 4-Methyl-2-oxopentanoate and 3-Methyl-1-hydroxybutyl-ThPP. 4-Methyl-2-oxopentanoate + Thiamin diphosphate <=> 3-Methyl-1-hydroxybutyl-ThPP + CO2 (R07601, EC 1.2.4.4). Catalysed by 2-oxoisovalerate dehydrogenase E1 component: bfmBAB.
Links 3-Methyl-1-hydroxybutyl-ThPP + Enzyme N6-(lipoyl)lysine and Thiamin diphosphate + [Dihydrolipoyllysine-residue (2-methylpropanoyl)transferase] S-(3-methylbutanoyl)dihydrolipoyllysine. 3-Methyl-1-hydroxybutyl-ThPP + Enzyme N6-(lipoyl)lysine <=> [Dihydrolipoyllysine-residue (2-methylpropanoyl)transferase] S-(3-methylbutanoyl)dihydrolipoyllysine + Thiamin diphosphate (R07602, EC 1.2.4.4). Catalysed by 2-oxoisovalerate dehydrogenase E1 component: bfmBAB.
Links Thiamin diphosphate + (S)-3-Methyl-2-oxopentanoic acid and 2-Methyl-1-hydroxybutyl-ThPP. (S)-3-Methyl-2-oxopentanoic acid + Thiamin diphosphate <=> 2-Methyl-1-hydroxybutyl-ThPP + CO2 (R07603, EC 1.2.4.4). Catalysed by 2-oxoisovalerate dehydrogenase E1 component: bfmBAB.
Links 2-Methyl-1-hydroxybutyl-ThPP + Enzyme N6-(lipoyl)lysine and Thiamin diphosphate + [Dihydrolipoyllysine-residue (2-methylpropanoyl)transferase] S-(2-methylbutanoyl)dihydrolipoyllysine. 2-Methyl-1-hydroxybutyl-ThPP + Enzyme N6-(lipoyl)lysine <=> [Dihydrolipoyllysine-residue (2-methylpropanoyl)transferase] S-(2-methylbutanoyl)dihydrolipoyllysine + Thiamin diphosphate (R07604, EC 1.2.4.4). Catalysed by 2-oxoisovalerate dehydrogenase E1 component: bfmBAB.
[Dihydrolipoyllysine-residue succinyltransferase] S-glutaryldihydrolipoyllysine => Enzyme N6-(dihydrolipoyl)lysine + Glutaryl-CoA. Glutaryl-CoA + Enzyme N6-(dihydrolipoyl)lysine <=> CoA + [Dihydrolipoyllysine-residue succinyltransferase] S-glutaryldihydrolipoyllysine (R02571, EC 2.3.1.61). Catalysed by 2-oxoglutarate dehydrogenase E2 component (dihydrolipoamide succinyltransferase): pdhC_1 (4412677_00039), sucB (4412677_00587).
[Dihydrolipoyllysine-residue succinyltransferase] S-succinyldihydrolipoyllysine => Succinyl-CoA + Enzyme N6-(dihydrolipoyl)lysine. Succinyl-CoA + Enzyme N6-(dihydrolipoyl)lysine <=> CoA + [Dihydrolipoyllysine-residue succinyltransferase] S-succinyldihydrolipoyllysine (R02570, EC 2.3.1.61). Catalysed by 2-oxoglutarate dehydrogenase E2 component (dihydrolipoamide succinyltransferase): pdhC_1, sucB.

This pathway is Lipoic acid metabolism - Chryseobacterium taklimakanense.
KEGG pathway ctak00785
Class: Metabolism > Metabolism of cofactors and vitamins

## Modules complete in this genome
Glycine cleavage system (M00621)
Pyruvate oxidation, pyruvate => acetyl-CoA (M00307)
Lipoic acid biosynthesis, plants and bacteria, octanoyl-ACP => dihydrolipoyl-E2/H (M00881)
